# Quorum sensing - Luteolibacter sp. LG18
KEGG pathway lui02024
Organism: Luteolibacter sp. LG18 (Prokaryotes > Bacteria > Verrucomicrobiota > Luteolibacter)
Projected from a reference pathway through KEGG orthologs, so not all of it need apply to this organism.
Class: Cellular Processes > Cellular community - prokaryotes

Genes
* trpE (llg_29170): anthranilate synthase component I [K01657; EC 4.1.3.27]
* llg_00370: phospho-2-dehydro-3-deoxyheptonate aldolase [K01626; EC 2.5.1.54]
* aroG (llg_00390): phospho-2-dehydro-3-deoxyheptonate aldolase [K01626; EC 2.5.1.54]
* kdpE (llg_18220): DNA-binding response regulator [K07667]
* llg_08380: ethanolamine utilization protein EutJ [K01999]
* livH (llg_08370): branched-chain amino acid ABC transporter permease [K01997]
* llg_08360: branched-chain amino acid ABC transporter permease [K01998]
* livG (llg_08350): ABC transporter ATP-binding protein [K01995]
* llg_08330: ABC transporter ATP-binding protein [K01996]
* llg_13230: riboflavin biosynthesis protein RibD [K11752; EC 3.5.4.26, 1.1.1.193]
* llg_14370: outer membrane efflux lipoprotein [K18139]
* oprM (llg_30830): outer membrane protein OprM [K18139]
* llg_03410: ABC transporter permease [K15580]
* oppB (llg_03420): peptide ABC transporter permease [K15581]
* llg_03430: hypothetical protein [K15582]
* llg_43430: peptide ABC transporter ATP-binding protein [K15583]
* oppD (llg_03370): peptide ABC transporter ATP-binding protein [K02031]
* llg_03360: ABC transporter ATP-binding protein [K02032]
* llg_24010: protein translocase subunit SecDF [K12257]
* secY (llg_19630): protein translocase subunit SecY [K03076]
* secA (llg_40330): protein translocase subunit SecA [K03070; EC 7.4.2.8]
* ftsY (llg_34930): signal recognition particle receptor FtsY [K03110]
* ffh (llg_34050): signal recognition particle protein [K03106; EC 3.6.5.4]
* llg_44660: hypothetical protein [K01114; EC 3.1.4.3]
